Organism: Homo sapiens

Components:
- PUSL1 (tRNA pseudouridine synthase-like 1, UniProt Q8N0Z8)
- DPH1 (2-(3-amino-3-carboxypropyl)histidine synthase subunit 1, UniProt Q9BZG8)

hu.MAP: huMAP3_08394.1
Evidence: machine learning method evidence used in automatic assertion (ECO:0008004)

Complex: Predicted complex DPH1-PUSL1
Complex Portal accession: CPX-21792